Phytohormone action > signalling peptides > NCRP (non-cysteine-rich-peptide) category > GLV/RGF/CLEL-peptide activity
Asparagus officinalis, MapMan bin assignment (PLAZA 5.0)

Identifier: 11.10.1.8
Parent bin: Phytohormone action > signalling peptides > NCRP (non-cysteine-rich-peptide) category
Child terms with annotated genes: Phytohormone action > signalling peptides > NCRP (non-cysteine-rich-peptide) category > GLV/RGF/CLEL-peptide activity > RGF-precursor polypeptide (5); Phytohormone action > signalling peptides > NCRP (non-cysteine-rich-peptide) category > GLV/RGF/CLEL-peptide activity > RGF-peptide receptor (RGFR) (3)

Phytohormone action > signalling peptides > NCRP (non-cysteine-rich-peptide) category > GLV/RGF/CLEL-peptide activity > RGF-precursor polypeptide (5):
evm.TU.AsparagusV1_02.915.V1.1, evm.TU.AsparagusV1_05.2241.V1.1, evm.TU.AsparagusV1_04.3530.V1.1, evm.TU.AsparagusV1_08.820.V1.1, evm.TU.AsparagusV1_08.214.V1.1

Phytohormone action > signalling peptides > NCRP (non-cysteine-rich-peptide) category > GLV/RGF/CLEL-peptide activity > RGF-peptide receptor (RGFR) (3):
- evm.TU.AsparagusV1_01.2245.V1.1
- evm.TU.AsparagusV1_01.525.V1.1
- evm.TU.AsparagusV1_05.2176.V1.1
